One subsystem of EMBL GEMs Haliea salexigens DSM 19537, a genome-scale metabolic model of Haliea salexigens DSM 19537: 10 reactions and 11 genes.
The model file names no subsystems; reactions are grouped by the subsystem or pathway that their identifiers have in BiGG, VMH, KEGG or MetaCyc, so a group may be only a fragment of its pathway.

- ATP + Alpha-D-Ribose 5-phosphate ⇌ AMP + H+ + 5-Phospho-alpha-D-ribose 1-diphosphate in the cytosol. Phosphoribosylpyrophosphate synthetase (EC 2.7.6.1), encoded by G533_RS0104360 [WP_027948908_1] or G533_RS0114975 [WP_027950662_1].
- ATP + 5-Phospho-alpha-D-ribose 1-diphosphate → Diphosphate + 1-(5-Phosphoribosyl)-ATP in the cytosol. ATP phosphoribosyltransferase (EC 2.4.2.17), encoded by hisG [WP_027950695_1].
- H2O + 1-(5-Phosphoribosyl)-ATP → H+ + Diphosphate + 1-(5-Phosphoribosyl)-AMP in the cytosol. Phosphoribosyl-ATP pyrophosphatase (EC 3.6.1.31), encoded by G533_RS0114750 [WP_027950622_1].
- H2O + 1-(5-Phosphoribosyl)-AMP → 1-(5-Phosphoribosyl)-5-[(5-phosphoribosylamino)methylideneamino]imidazole-4-carboxamide in the cytosol. Phosphoribosyl-AMP cyclohydrolase (EC 3.5.4.19), encoded by hisI [WP_027950623_1].
- 1-(5-Phosphoribosyl)-5-[(5-phosphoribosylamino)methylideneamino]imidazole-4-carboxamide ⇌ 5-[(5-phospho-1-deoxyribulos-1-ylamino)methylideneamino]-1-(5-phosphoribosyl)imidazole-4-carboxamide in the cytosol. 1-(5-phosphoribosyl)-5-[(5-phosphoribosylamino)methylideneamino)imidazole-4-carboxamide isomerase (EC 5.3.1.16), encoded by hisA [WP_027950560_1].
- L-Glutamine + 5-[(5-phospho-1-deoxyribulos-1-ylamino)methylideneamino]-1-(5-phosphoribosyl)imidazole-4-carboxamide → 5-Amino-1-(5-Phospho-D-ribosyl)imidazole-4-carboxamide + D-erythro-1-(Imidazol-4-yl)glycerol 3-phosphate + L-Glutamate + H+ in the cytosol. Imidazole-glycerol-3-phosphate synthase (EC 4.1.3.-), encoded by hisH [WP_027950559_1] and hisF [WP_027950561_1].
- D-erythro-1-(Imidazol-4-yl)glycerol 3-phosphate → H2O + 3-(Imidazol-4-yl)-2-oxopropyl phosphate in the cytosol. Imidazoleglycerol-phosphate dehydratase (EC 4.2.1.19), encoded by hisB [WP_027950558_1].
- L-Glutamate + 3-(Imidazol-4-yl)-2-oxopropyl phosphate → 2-Oxoglutarate + L-Histidinol phosphate in the cytosol. Histidinol-phosphate transaminase (EC 2.6.1.9), encoded by hisC [WP_027948325_1].
- H2O + L-Histidinol phosphate → L-Histidinol + Phosphate in the cytosol. Histidinol-phosphatase (EC 3.1.3.15), no gene assigned.
- H2O + L-Histidinol + 2 NAD+ → 3 H+ + L-Histidine + 2 NADH in the cytosol. Histidinol dehydrogenase (EC 1.1.1.23), encoded by hisD [WP_027950696_1].

Genes: hisG, hisD, hisC, hisH, hisF, hisB, hisI, G533_RS0114750, hisA, G533_RS0104360, G533_RS0114975

Subsystem: Histidine metabolism